One subsystem of EMBL GEMs Treponema primitia ZAS 2, a genome-scale metabolic model of Treponema primitia ZAS 2: 5 reactions and 6 genes.
The model file names no subsystems; reactions are grouped by the subsystem or pathway that their identifiers have in BiGG, VMH, KEGG or MetaCyc, so a group may be only a fragment of its pathway.

reaction | equation | compartment | EC | gene rule | PMID
Malic enzyme (NAD) | L-Malate + NAD+ -> CO2 + NADH + Pyruvate | cytosol | 1.1.1.39 | WP_015709618.1 | -
Malic enzyme (NADP) | L-Malate + NADP+ -> CO2 + NADPH + Pyruvate | cytosol | 1.1.1.40 | WP_015709618.1 | -
Inorganic diphosphatase | H2O + Diphosphate -> H+ + 2 Phosphate | cytosol | 3.6.1.1 | WP_015707434.1 or WP_015708188.1 or WP_015709361.1 or WP_041611604.1 | -
Inorganic triphosphatase | H2O + Inorganic triphosphate -> H+ + Phosphate + Diphosphate | cytosol | 3.6.1.25 | WP_015707434.1 or WP_015708188.1 or WP_015709361.1 | -
Phosphoenolpyruvate carboxykinase | ATP + Oxaloacetate -> ADP + CO2 + Phosphoenolpyruvate | cytosol | 4.1.1.49 | WP_015707206.1 | -

Subsystem: Anaplerotic Reactions